L-cysteine biosynthesis in Ramlibacter pinisoli

Class: Amino-acid biosynthesis. Proteins placed by automatic annotation (unreviewed entries).

Sub-pathway: L-cysteine from L-serine
Step 2 of 2: cysteine synthase (EC 2.5.1.47). Genes: cysM (GON04_09905, A0A6N8IUZ4)
  O-acetyl-L-serine + hydrogen sulfide = L-cysteine + acetate [RHEA:14829]
